A KEGG organism pathway
Organism: Iamia majanohamensis (Prokaryotes > Bacteria > Actinomycetota > Iamia)
Genes are placed on KEGG's reference pathway by orthology. The organism may not use every step.

## Reaction sequence 1
(1) GDP-mannose => GDP-4-dehydro-6-deoxy-D-mannose. GDP-mannose <=> GDP-4-dehydro-6-deoxy-D-mannose + H2O (R00888, EC 4.2.1.47). Catalysed by GDPmannose 4,6-dehydratase: gmd (PO878_14415).
(2) GDP-4-dehydro-6-deoxy-D-mannose => GDP-6-deoxy-D-mannose. GDP-6-deoxy-D-mannose + NAD+ <=> GDP-4-dehydro-6-deoxy-D-mannose + NADH + H+ (R03397, EC 1.1.1.281). Catalysed by GDP-4-dehydro-6-deoxy-D-mannose reductase: PO878_13500. Alternatively: GDP-6-deoxy-D-mannose + NADP+ <=> GDP-4-dehydro-6-deoxy-D-mannose + NADPH + H+ (R03399, EC 1.1.1.281). Catalysed by GDP-4-dehydro-6-deoxy-D-mannose reductase: PO878_13500.

## Reaction sequence 2 (genes listed for only part of it)
(1) D-Glucose 1-phosphate => dTDP-glucose. dTTP + D-Glucose 1-phosphate <=> Diphosphate + dTDP-glucose (R02328, EC 2.7.7.24). Catalysed by glucose-1-phosphate thymidylyltransferase: PO878_15135.
(2) dTDP-glucose => dTDP-4-oxo-6-deoxy-D-glucose. dTDP-glucose <=> dTDP-4-oxo-6-deoxy-D-glucose + H2O (R06513, EC 4.2.1.46). Catalysed by dTDP-glucose 4,6-dehydratase: PO878_07670, rfbB (PO878_15125).
(3) dTDP-4-oxo-6-deoxy-D-glucose => dTDP-4-dehydro-beta-L-rhamnose. Reaction R06514. No gene is listed for this step.
(4) dTDP-4-dehydro-beta-L-rhamnose => dTDP-L-rhamnose. dTDP-L-rhamnose + NADP+ <=> dTDP-4-dehydro-beta-L-rhamnose + NADPH + H+ (R02777, EC 1.1.1.133). Catalysed by dTDP-4-dehydrorhamnose reductase: PO878_07760, rfbD (PO878_15120).

## Further reactions
  UDP-glucose => UDP-glucuronate. UDP-glucose + H2O + 2 NAD+ <=> UDP-glucuronate + 2 NADH + 2 H+ (R00286, EC 1.1.1.22). Catalysed by UDPglucose 6-dehydrogenase: PO878_07665.
  CDP-3,6-dideoxy-D-glucose <=> CDP-3,6-dideoxy-D-mannose (R04266, EC 5.1.3.10). Catalysed by CDP-paratose 2-epimerase: PO878_07695.
  UDP-N-acetyl-alpha-D-glucosamine => UDP-N-acetyl-2-amino-2-deoxy-D-glucuronate. UDP-N-acetyl-alpha-D-glucosamine + 2 NAD+ + H2O <=> UDP-N-acetyl-2-amino-2-deoxy-D-glucuronate + 2 NADH + 2 H+ (R00421, EC 1.1.1.136). Catalysed by UDP-N-acetyl-D-glucosamine dehydrogenase: PO878_15195.
  D-glycero-alpha-D-manno-Heptose 7-phosphate => D-glycero-alpha-D-manno-Heptose 1,7-bisphosphate. D-glycero-alpha-D-manno-Heptose 7-phosphate + ATP <=> D-glycero-alpha-D-manno-Heptose 1,7-bisphosphate + ADP (R09770, EC 2.7.1.168). Catalysed by D-glycero-alpha-D-manno-heptose-7-phosphate kinase: PO878_07380.
  D-Mannose 1-phosphate <=> GDP-mannose. GTP + D-Mannose 1-phosphate <=> Diphosphate + GDP-mannose (R00885, EC 2.7.7.13). Catalysed by mannose-1-phosphate guanylyltransferase: PO878_07715; mannose-1-phosphate guanylyltransferase / phosphomannomutase: PO878_11070.
  D-Glucose 1-phosphate <=> UDP-glucose. UTP + D-Glucose 1-phosphate <=> Diphosphate + UDP-glucose (R00289, EC 2.7.7.9). Catalysed by UTP--glucose-1-phosphate uridylyltransferase: galU (PO878_15705).
  N-Acetyl-alpha-D-glucosamine 1-phosphate => UDP-N-acetyl-alpha-D-glucosamine. UTP + N-Acetyl-alpha-D-glucosamine 1-phosphate <=> Diphosphate + UDP-N-acetyl-alpha-D-glucosamine (R00416, EC 2.7.7.23). Catalysed by bifunctional UDP-N-acetylglucosamine pyrophosphorylase / glucosamine-1-phosphate N-acetyltransferase: PO878_06700.

The pathway described above: O-Antigen nucleotide sugar biosynthesis - Iamia majanohamensis
KEGG pathway ima00541
Class: Metabolism > Glycan biosynthesis and metabolism

## Modules complete in this genome
  GDP-D-Rha biosynthesis, GDP-Man => GDP-D-Rha (M01018)
